A KEGG organism pathway
Organism: Halostagnicola larsenii (Prokaryotes > Archaea > Methanobacteriota > Halostagnicola)
The steps and any description are KEGG's general ones. This genome's genes are matched to them by orthology.

Reaction sequence 1
(1) Phosphatidylethanolamine => Phosphatidyl-N-methylethanolamine. S-Adenosyl-L-methionine + Phosphatidylethanolamine <=> S-Adenosyl-L-homocysteine + Phosphatidyl-N-methylethanolamine (R02056, EC 2.1.1.17). Catalysed by phosphatidylethanolamine/phosphatidyl-N-methylethanolamine N-methyltransferase: HALLA_10220.
(2) Phosphatidyl-N-methylethanolamine => Phosphatidyl-N-dimethylethanolamine. S-Adenosyl-L-methionine + Phosphatidyl-N-methylethanolamine <=> S-Adenosyl-L-homocysteine + Phosphatidyl-N-dimethylethanolamine (R03424, EC 2.1.1.71). Catalysed by phosphatidylethanolamine/phosphatidyl-N-methylethanolamine N-methyltransferase: HALLA_10220.
(3) Phosphatidyl-N-dimethylethanolamine => Phosphatidylcholine. S-Adenosyl-L-methionine + Phosphatidyl-N-dimethylethanolamine <=> S-Adenosyl-L-homocysteine + Phosphatidylcholine (R01320, EC 2.1.1.71). Catalysed by phosphatidylethanolamine/phosphatidyl-N-methylethanolamine N-methyltransferase: HALLA_10220.

Further reactions
  Phosphatidylserine => Phosphatidylethanolamine. Phosphatidylserine <=> Phosphatidylethanolamine + CO2 (R02055, EC 4.1.1.65). Catalysed by phosphatidylserine decarboxylase: HALLA_20395.
  sn-Glycero-3-phosphocholine => sn-Glycerol 3-phosphate + Choline. sn-Glycero-3-phosphocholine + H2O <=> Choline + sn-Glycerol 3-phosphate (R01030, EC 3.1.4.46). Catalysed by glycerophosphoryl diester phosphodiesterase: HALLA_18215, HALLA_18330.
  Glycerone phosphate => sn-Glycerol 1-phosphate. sn-Glycerol 1-phosphate + NAD+ <=> Glycerone phosphate + NADH + H+ (R05679, EC 1.1.1.261). Catalysed by glycerol-1-phosphate dehydrogenase [NAD(P)+]: egsA (HALLA_16230).
  sn-Glycerol 1-phosphate => 3-(O-Geranylgeranyl)-sn-glycerol 1-phosphate. Geranylgeranyl diphosphate + sn-Glycerol 1-phosphate <=> Diphosphate + 3-(O-Geranylgeranyl)-sn-glycerol 1-phosphate (R04158, EC 2.5.1.41). Catalysed by phosphoglycerol geranylgeranyltransferase: HALLA_07705, HALLA_12930.
  3-(O-Geranylgeranyl)-sn-glycerol 1-phosphate => 2,3-Bis-(O-geranylgeranyl)-sn-glycerol 1-phosphate. Geranylgeranyl diphosphate + 3-(O-Geranylgeranyl)-sn-glycerol 1-phosphate <=> Diphosphate + 2,3-Bis-(O-geranylgeranyl)-sn-glycerol 1-phosphate (R04520, EC 2.5.1.42). Catalysed by geranylgeranylglycerol-phosphate geranylgeranyltransferase: ubiA (HALLA_10005).
  2,3-Bis-(O-geranylgeranyl)-sn-glycerol 1-phosphate => CDP-2,3-bis-(O-geranylgeranyl)-sn-glycerol. CTP + 2,3-Bis-(O-geranylgeranyl)-sn-glycerol 1-phosphate <=> Diphosphate + CDP-2,3-bis-(O-geranylgeranyl)-sn-glycerol (R08966, EC 2.7.7.67). Catalysed by CDP-2,3-bis-(O-geranylgeranyl)-sn-glycerol synthase: HALLA_07340.
  CDP-2,3-bis-(O-geranylgeranyl)-sn-glycerol => 2,3-Bis-(O-geranylgeranyl)-sn-glycero-1-phospho-L-serine. CDP-2,3-bis-(O-geranylgeranyl)-sn-glycerol + L-Serine <=> CMP + 2,3-Bis-(O-geranylgeranyl)-sn-glycero-1-phospho-L-serine (R10255, EC 2.7.8.38). Catalysed by archaetidylserine synthase: HALLA_09750.
  2,3-Bis-(O-geranylgeranyl)-sn-glycerol 1-phosphate => 2,3-Bis-(O-phytanyl)-sn-glycerol 1-phosphate. 2,3-Bis-(O-phytanyl)-sn-glycerol 1-phosphate + 8 NAD+ <=> 2,3-Bis-(O-geranylgeranyl)-sn-glycerol 1-phosphate + 8 NADH + 8 H+ (R10325, EC 1.3.1.101). Catalysed by digeranylgeranylglycerophospholipid reductase: HALLA_08655, HALLA_13160, HALLA_17630.
  2,3-Bis-(O-geranylgeranyl)-sn-glycerol 1-phosphate => 2,3-Bis-(O-phytanyl)-sn-glycerol 1-phosphate. 2,3-Bis-(O-phytanyl)-sn-glycerol 1-phosphate + 8 NADP+ <=> 2,3-Bis-(O-geranylgeranyl)-sn-glycerol 1-phosphate + 8 NADPH + 8 H+ (R10326, EC 1.3.1.101). Catalysed by digeranylgeranylglycerophospholipid reductase: HALLA_08655, HALLA_13160, HALLA_17630.
  2,3-Bis-(O-geranylgeranyl)-sn-glycerol 1-phosphate => 2,3-Bis-(O-phytanyl)-sn-glycerol 1-phosphate. 2,3-Bis-(O-phytanyl)-sn-glycerol 1-phosphate + Acceptor <=> 2,3-Bis-(O-geranylgeranyl)-sn-glycerol 1-phosphate + Reduced acceptor (R10331, EC 1.3.7.11). Catalysed by digeranylgeranylglycerophospholipid reductase: HALLA_08655, HALLA_13160, HALLA_17630.
  Glycerone phosphate => sn-Glycerol 1-phosphate. sn-Glycerol 1-phosphate + NADP+ <=> Glycerone phosphate + NADPH + H+ (R05680, EC 1.1.1.261). Catalysed by glycerol-1-phosphate dehydrogenase [NAD(P)+]: egsA.
  sn-Glycerol 3-phosphate <=> Glycerone phosphate. sn-Glycerol 3-phosphate + FAD <=> Glycerone phosphate + FADH2 (R00848, EC 1.1.5.3). Catalysed by glycerol-3-phosphate dehydrogenase: HALLA_07290, HALLA_15850; glycerol-3-phosphate dehydrogenase subunit B: HALLA_07285; glycerol-3-phosphate dehydrogenase subunit C: HALLA_07275.
  sn-Glycero-3-phosphoethanolamine => Ethanolamine + sn-Glycerol 3-phosphate. sn-Glycero-3-phosphoethanolamine + H2O <=> Ethanolamine + sn-Glycerol 3-phosphate (R01470, EC 3.1.4.46). Catalysed by glycerophosphoryl diester phosphodiesterase: HALLA_18215, HALLA_18330.
  Phosphatidylglycerol => Cardiolipin. 2 Phosphatidylglycerol <=> Cardiolipin + Glycerol (R07390, EC 2.7.8.-). Catalysed by cardiolipin synthase A/B: HALLA_09760.

This pathway is Glycerophospholipid metabolism - Halostagnicola larsenii.
KEGG pathway hlr00564
Class: Metabolism > Lipid metabolism

Modules complete in this genome
  Phosphatidylcholine (PC) biosynthesis, PE => PC (M00091)
